Amino sugar and nucleotide sugar metabolism - Paraurantiacibacter namhicola
KEGG pathway anh00520
Organism: Paraurantiacibacter namhicola (Prokaryotes > Bacteria > Alphaproteobacteria > Paraurantiacibacter)
Genes are placed on KEGG's reference pathway by orthology. The organism may not use every step.
Class: Metabolism > Glycan biosynthesis and metabolism

[UDP-MurNAc biosynthesis, Fru-6P => UDP-MurNAc (module M00995, complete in this genome)]
Step 1: D-Fructose 6-phosphate => D-Glucosamine 6-phosphate. L-Glutamine + D-Fructose 6-phosphate <=> L-Glutamate + D-Glucosamine 6-phosphate (R00768, EC 2.6.1.16). Catalysed by glutamine---fructose-6-phosphate transaminase (isomerizing): nodM (A6F65_02087).
Step 2: D-Glucosamine 6-phosphate <=> alpha-D-Glucosamine 1-phosphate. alpha-D-Glucosamine 1-phosphate <=> D-Glucosamine 6-phosphate (R02060, EC 5.4.2.10). Catalysed by phosphoglucosamine mutase: glmM (A6F65_02507).
Step 3: alpha-D-Glucosamine 1-phosphate => N-Acetyl-alpha-D-glucosamine 1-phosphate. Acetyl-CoA + alpha-D-Glucosamine 1-phosphate <=> CoA + N-Acetyl-alpha-D-glucosamine 1-phosphate (R05332, EC 2.3.1.157). Catalysed by bifunctional UDP-N-acetylglucosamine pyrophosphorylase / glucosamine-1-phosphate N-acetyltransferase: glmU (A6F65_02089).
Step 4: N-Acetyl-alpha-D-glucosamine 1-phosphate => UDP-N-acetyl-alpha-D-glucosamine. UTP + N-Acetyl-alpha-D-glucosamine 1-phosphate <=> Diphosphate + UDP-N-acetyl-alpha-D-glucosamine (R00416, EC 2.7.7.23). Catalysed by bifunctional UDP-N-acetylglucosamine pyrophosphorylase / glucosamine-1-phosphate N-acetyltransferase: glmU.
Step 5: UDP-N-acetyl-alpha-D-glucosamine => UDP-N-acetyl-3-(1-carboxyvinyl)-D-glucosamine. Phosphoenolpyruvate + UDP-N-acetyl-alpha-D-glucosamine <=> UDP-N-acetyl-3-(1-carboxyvinyl)-D-glucosamine + Orthophosphate (R00660, EC 2.5.1.7). Catalysed by UDP-N-acetylglucosamine 1-carboxyvinyltransferase: murA (A6F65_00563).
Step 6: UDP-N-acetyl-3-(1-carboxyvinyl)-D-glucosamine => UDP-N-acetylmuramate. UDP-N-acetylmuramate + NAD+ <=> UDP-N-acetyl-3-(1-carboxyvinyl)-D-glucosamine + NADH + H+ (R03191, EC 1.3.1.98). Catalysed by UDP-N-acetylmuramate dehydrogenase: murB (A6F65_02259). Alternatively: UDP-N-acetylmuramate + NADP+ <=> UDP-N-acetyl-3-(1-carboxyvinyl)-D-glucosamine + NADPH + H+ (R03192, EC 1.3.1.98). Catalysed by UDP-N-acetylmuramate dehydrogenase: murB.

[GDP-Man biosynthesis, Fru-6P => GDP-Man (module M01000, complete in this genome)]
Step 1: D-Fructose 6-phosphate <=> D-Mannose 6-phosphate. D-Mannose 6-phosphate <=> D-Fructose 6-phosphate (R00772, EC 5.3.1.8). Catalysed by mannose-6-phosphate isomerase: gmuF (A6F65_00095).
Step 2: D-Mannose 6-phosphate <=> D-Mannose 1-phosphate (R01818, EC 5.4.2.8). Catalysed by phosphomannomutase: algC (A6F65_00312).
Step 3: D-Mannose 1-phosphate <=> GDP-mannose. GTP + D-Mannose 1-phosphate <=> Diphosphate + GDP-mannose (R00885, EC 2.7.7.13). Catalysed by mannose-1-phosphate guanylyltransferase: algA (A6F65_00791).

[UDP-GlcA/GalA biosynthesis, UDP-Glc => UDP-GlcA => UDP-GalA (module M00999, complete in this genome)]
Step 1: UDP-glucose => UDP-glucuronate. UDP-glucose + H2O + 2 NAD+ <=> UDP-glucuronate + 2 NADH + 2 H+ (R00286, EC 1.1.1.22). Catalysed by UDPglucose 6-dehydrogenase: tuaD (A6F65_02235).
Step 2: UDP-glucuronate <=> UDP-D-galacturonate (R01385, EC 5.1.3.6). Catalysed by UDP-glucuronate 4-epimerase: rfbB (A6F65_00377).

[UDP-Glc biosynthesis, Glc => UDP-Glc (module M00549, partly present)]
Step 1: alpha-D-Glucose => alpha-D-Glucose 6-phosphate. ATP + alpha-D-Glucose <=> ADP + alpha-D-Glucose 6-phosphate (R01786, EC 2.7.1.2). Catalysed by glucokinase: glk (A6F65_02448).
Step 2: alpha-D-Glucose 6-phosphate <=> D-Glucose 1-phosphate. Reaction R00959. No gene is listed for this step.
Step 3: D-Glucose 1-phosphate <=> UDP-glucose. UTP + D-Glucose 1-phosphate <=> Diphosphate + UDP-glucose (R00289, EC 2.7.7.9). Catalysed by UTP--glucose-1-phosphate uridylyltransferase: gtaB (A6F65_00564).

[UDP-MurNAc biosynthesis, anhMurNAc => UDP-MurNAc (module M00996, partly present)]
Step 1: 1,6-Anhydro-N-acetyl-beta-muramate => N-Acetylmuramic acid 6-phosphate. Reaction R12755. No gene is listed for this step.
Step 2: N-Acetylmuramic acid 6-phosphate => N-Acetylmuramate. Reaction R11785. No gene is listed for this step.
Step 3: N-Acetylmuramate => N-Acetylmuramic acid alpha-1-phosphate. N-Acetylmuramate + ATP <=> N-Acetylmuramic acid alpha-1-phosphate + ADP (R11024, EC 2.7.1.221). Catalysed by N-acetylmuramate 1-kinase: A6F65_01886.
Step 4: N-Acetylmuramic acid alpha-1-phosphate => UDP-N-acetylmuramate. N-Acetylmuramic acid alpha-1-phosphate + UTP <=> UDP-N-acetylmuramate + Diphosphate (R11025, EC 2.7.7.99). Catalysed by N-acetyl-alpha-D-muramate 1-phosphate uridylyltransferase: spsI (A6F65_01885).

[Further reactions]
- UDP-glucuronate => UDP-D-xylose. UDP-glucuronate <=> UDP-D-xylose + CO2 (R01384, EC 4.1.1.35). Catalysed by UDP-glucuronate decarboxylase: A6F65_00376.
- UDP-glucose <=> UDP-alpha-D-galactose (R00291, EC 5.1.3.2). Catalysed by UDP-glucose 4-epimerase: galE (A6F65_00082).
- UDP-N-acetyl-alpha-D-glucosamine <=> UDP-N-acetyl-D-mannosamine (R00420, EC 5.1.3.14). Catalysed by UDP-N-acetylglucosamine 2-epimerase (non-hydrolysing): wecB (A6F65_00836).
- Chitin => N-Acetyl-D-glucosamine. Chitin + H2O <=> N-Acetyl-D-glucosamine + Chitin (R01206, EC 3.2.1.14). Catalysed by chitinase: chiA_1 (A6F65_00656), chiA_2 (A6F65_02426).
- N-Acetyl-D-glucosamine => N-Acetyl-alpha-D-glucosamine 1-phosphate. N-Acetyl-D-glucosamine + ATP <=> N-Acetyl-alpha-D-glucosamine 1-phosphate + ADP (R08968, EC 2.7.1.162, 2.7.1.-). Catalysed by N-acetylmuramate 1-kinase: A6F65_01886.
- Chitin => Chitobiose. Chitin + H2O <=> Chitobiose + Chitin (R02334, EC 3.2.1.14). Catalysed by chitinase: chiA_1, chiA_2.
- Chitobiose => N-Acetyl-D-glucosamine. Chitobiose + H2O <=> 2 N-Acetyl-D-glucosamine (R00022, EC 3.2.1.52). Catalysed by beta-N-acetylhexosaminidase: nagZ (A6F65_02304).
- alpha-D-Glucose 6-phosphate <=> beta-D-Fructose 6-phosphate (R02740, EC 5.3.1.9). Catalysed by glucose-6-phosphate isomerase: pgi (A6F65_01910).
- alpha-D-Glucose 6-phosphate <=> D-Fructose 6-phosphate (R13199, EC 5.3.1.9). Catalysed by glucose-6-phosphate isomerase: pgi.
- D-Glucose 1-phosphate => dTDP-glucose. dTTP + D-Glucose 1-phosphate <=> Diphosphate + dTDP-glucose (R02328, EC 2.7.7.24). Catalysed by glucose-1-phosphate thymidylyltransferase: rmlA1 (A6F65_00841).
- D-Mannose => D-Mannose 6-phosphate. Protein N(pi)-phospho-L-histidine + D-Mannose <=> Protein histidine + D-Mannose 6-phosphate (R02630, EC 2.7.1.191). Catalysed by mannose PTS system EIIA component: manX (A6F65_01169).
- D-Fructose => D-Fructose 6-phosphate. ATP + D-Fructose <=> ADP + D-Fructose 6-phosphate (R00760, EC 2.7.1.4). Catalysed by fructokinase: gmuE (A6F65_00743).

[Modules complete in this genome]
- UDP-GlcNAc biosynthesis, prokaryotes, Fru-6P => UDP-GlcNAc (M00909)
- UDP-MurNAc biosynthesis, Fru-6P => UDP-MurNAc (M00995)
- UDP-GlcA/GalA biosynthesis, UDP-Glc => UDP-GlcA => UDP-GalA (M00999)
- GDP-Man biosynthesis, Fru-6P => GDP-Man (M01000)
